Organism: Nocardioides marmoriginsengisoli. Proteins placed by automatic annotation (unreviewed entries).

Member: tRNA (guanine(46)-N(7))-methyltransferase (EC 2.1.1.33). Genes: trmB (EFK50_17400, A0A3N0CCG7)
  guanosine(46) in tRNA + S-adenosyl-L-methionine = N(7)-methylguanosine(46) in tRNA + S-adenosyl-L-homocysteine [RHEA:42708]

Pathway: N(7)-methylguanine-tRNA biosynthesis (trna modification) in Nocardioides marmoriginsengisoli.
